A KEGG organism pathway
Organism: Rossellomorea vietnamensis (Prokaryotes > Bacteria > Bacilli > Rossellomorea)
Genes are placed on KEGG's reference pathway by orthology. The organism may not use every step.

Reactions
* 5-Oxoproline => L-Glutamate. ATP + 5-Oxoproline + 2 H2O <=> ADP + Orthophosphate + L-Glutamate (R00251, EC 3.5.2.9). Catalysed by 5-oxoprolinase (ATP-hydrolysing) subunit A: pxpA (FHE72_12885).
* NADPH + Glutathione disulfide => NADP+ + Glutathione. 2 Glutathione + NADP+ <=> Glutathione disulfide + NADPH + H+ (R00115, EC 1.8.1.7). Catalysed by glutathione reductase (NADPH): FHE72_18980.
* Glutathione => Glutathione disulfide. Hydrogen peroxide + 2 Glutathione <=> Glutathione disulfide + 2 H2O (R00274, EC 1.11.1.9). Catalysed by glutathione peroxidase: FHE72_00070.
* Cys-Gly => Glycine + L-Cysteine. Cys-Gly + H2O <=> L-Cysteine + Glycine (R00899, EC 3.4.11.1). Catalysed by leucyl aminopeptidase: FHE72_19560.
* R-S-Cysteinylglycine => S-Substituted L-cysteine + Glycine. R-S-Cysteinylglycine + H2O <=> S-Substituted L-cysteine + Glycine (R04951, EC 3.4.11.1). Catalysed by leucyl aminopeptidase: FHE72_19560.
* NADP+ => NADPH. Isocitrate + NADP+ <=> 2-Oxoglutarate + CO2 + NADPH + H+ (R00267, EC 1.1.1.42). Catalysed by isocitrate dehydrogenase: FHE72_16515.
* NADP+ => NADPH. 6-Phospho-D-gluconate + NADP+ <=> D-Ribulose 5-phosphate + CO2 + NADPH + H+ (R01528, EC 1.1.1.44). Catalysed by 6-phosphogluconate dehydrogenase: gndA (FHE72_08440).
* NADP+ => NADPH. beta-D-Glucose 6-phosphate + NADP+ <=> D-Glucono-1,5-lactone 6-phosphate + NADPH + H+ (R02736, EC 1.1.1.363, 1.1.1.49). Catalysed by glucose-6-phosphate 1-dehydrogenase: FHE72_14485.
* Putrescine => Spermidine. S-Adenosylmethioninamine + Putrescine <=> 5'-Methylthioadenosine + Spermidine (R01920, EC 2.5.1.16). Catalysed by spermidine synthase: speE (FHE72_22605).
* Cadaverine => Aminopropylcadaverine. S-Adenosylmethioninamine + Cadaverine <=> 5'-Methylthioadenosine + Aminopropylcadaverine (R08359, EC 2.5.1.16). Catalysed by spermidine synthase: speE.

Name of this pathway: Glutathione metabolism - Rossellomorea vietnamensis
KEGG pathway bvq00480
Class: Metabolism > Metabolism of other amino acids
